Organism: Thiothrix nivea DSM 5205. Proteins placed by automatic annotation (unreviewed entries).

Other members. Genes: efp (Thini_3851, A0A656HH54)

Pathway: polypeptide chain elongation (protein biosynthesis) in Thiothrix nivea DSM 5205.
